MapMan bin: Photosynthesis > photophosphorylation > chlororespiration > NADH dehydrogenase-like (NDH) complex > assembly and maintenance > assembly factor (CRR7)
Species: Beta vulgaris
Database: MapMan bin assignment (PLAZA 5.0)
Identifier: 1.1.8.1.6.6
Parent bin: Photosynthesis > photophosphorylation > chlororespiration > NADH dehydrogenase-like (NDH) complex > assembly and maintenance

Genes assigned to this bin (2):
- EL10Ac2g02475
- EL10Ac2g03143
